cadmium transport I

Organism: Zea mays CML322
Source: MaizeGDB_E2P2_CML322 E2P2 pathway table (computationally predicted pathway/genome database)

Identifier: PWY-6213
Pathway class: Transport
Evidence in the reference record: experimental
References: PMID 15013746

Summary (from the reference record of this pathway):
Note: The existence of this pathway has been computationally predicted in more than one plant species. The set of predicted target species can be identified by clicking on the computer icon in the upper right corner of the pathway page and reading the CURATOR11 references. Preliminary reviews by PMN curators, based on various criteria, indicate that the pathway might be relevant in the predicted target species. Nevertheless, experimental evidence to support the existence of this pathway in these species was not found through a literature scan. Summary from MetaCyc: Heavy metal transporters are involved acquisition and compartmentation, metal absorption and detoxication. In food crops and economically important plants the excess accumulation of heavy metals is a severe problem and affects yields. On the other hand plants are used to remove excess metal contamination from soils in a process called bioremediation [PMID 15013746]. This pathway describes the transporter involved in the transport of Cd2+.

Reaction steps:
1. Cd2+ [in] + ATP [in] + H2O [in] => Cd2+ [out] + ADP [in] + phosphate [in] + H+ [in] (EC 7.2.2.21; 3.6.3.3-RXN)
   enzyme: Cd(2+)-exporting ATPase, encoded by Zm00025ab098300, Zm00025ab098320, Zm00025ab235580, Zm00025ab314560

Genes (4): Zm00025ab098300, Zm00025ab098320, Zm00025ab235580, Zm00025ab314560
